Phenylalanine, tyrosine and tryptophan biosynthesis - Coraliomargarita algicola
KEGG pathway calg00400
Organism: Coraliomargarita algicola (Prokaryotes > Bacteria > Verrucomicrobiota > Coraliomargarita)
Genes are placed on KEGG's reference pathway by orthology. The organism may not use every step.
Only part of this genome's gene assignments is listed here.
Class: Metabolism > Amino acid metabolism

## Tryptophan biosynthesis, chorismate => tryptophan (module M00023, complete in this genome)
1) Chorismate => Anthranilate. Chorismate + Ammonia <=> Anthranilate + Pyruvate + H2O (R00985, EC 4.1.3.27). Catalysed by anthranilate synthase component I: trpE (SH580_16120). Alternatively: Chorismate + L-Glutamine <=> Anthranilate + Pyruvate + L-Glutamate (R00986, EC 4.1.3.27). Catalysed by anthranilate synthase component I: trpE.
2) Anthranilate <=> N-(5-Phospho-D-ribosyl)anthranilate. Reaction R01073.
3) N-(5-Phospho-D-ribosyl)anthranilate <=> 1-(2-Carboxyphenylamino)-1-deoxy-D-ribulose 5-phosphate. Reaction R03509.
4) 1-(2-Carboxyphenylamino)-1-deoxy-D-ribulose 5-phosphate <=> Indoleglycerol phosphate. 1-(2-Carboxyphenylamino)-1-deoxy-D-ribulose 5-phosphate <=> Indoleglycerol phosphate + CO2 + H2O (R03508, EC 4.1.1.48). Catalysed by indole-3-glycerol phosphate synthase: SH580_14515.
5) Indoleglycerol phosphate <=> L-Tryptophan. L-Serine + Indoleglycerol phosphate <=> L-Tryptophan + D-Glyceraldehyde 3-phosphate + H2O (R02722, EC 4.2.1.20). Catalysed by tryptophan synthase alpha chain: trpA (SH580_09875).

## Further reactions
2-Dehydro-3-deoxy-D-arabino-heptonate 7-phosphate => 3-Dehydroquinate. 2-Dehydro-3-deoxy-D-arabino-heptonate 7-phosphate <=> 3-Dehydroquinate + Orthophosphate (R03083, EC 4.2.3.4). Catalysed by 3-dehydroquinate synthase: aroB (SH580_19480).
3-Dehydroquinate <=> 3-Dehydroshikimate. 3-Dehydroquinate <=> 3-Dehydroshikimate + H2O (R03084, EC 4.2.1.10). Catalysed by 3-dehydroquinate dehydratase II: aroQ (SH580_09945).
Shikimate 3-phosphate <=> 5-O-(1-Carboxyvinyl)-3-phosphoshikimate. Phosphoenolpyruvate + Shikimate 3-phosphate <=> Orthophosphate + 5-O-(1-Carboxyvinyl)-3-phosphoshikimate (R03460, EC 2.5.1.19). Catalysed by 3-phosphoshikimate 1-carboxyvinyltransferase: aroA (SH580_12050).
5-O-(1-Carboxyvinyl)-3-phosphoshikimate => Chorismate. 5-O-(1-Carboxyvinyl)-3-phosphoshikimate <=> Chorismate + Orthophosphate (R01714, EC 4.2.3.5). Catalysed by chorismate synthase: aroC (SH580_16750).
Chorismate <=> Prephenate (R01715, EC 5.4.99.5). Catalysed by chorismate mutase / prephenate dehydratase: pheA (SH580_19020).
Prephenate => Phenylpyruvate. Prephenate <=> Phenylpyruvate + H2O + CO2 (R01373, EC 4.2.1.51). Catalysed by chorismate mutase / prephenate dehydratase: pheA.
Phenylpyruvate <=> L-Phenylalanine. L-Phenylalanine + 2-Oxoglutarate <=> Phenylpyruvate + L-Glutamate (R00694, EC 2.6.1.1). Catalysed by aspartate aminotransferase: SH580_09435.
3-(4-Hydroxyphenyl)pyruvate <=> L-Tyrosine. L-Tyrosine + 2-Oxoglutarate <=> 3-(4-Hydroxyphenyl)pyruvate + L-Glutamate (R00734, EC 2.6.1.1). Catalysed by aspartate aminotransferase: SH580_09435.
L-Arogenate => L-Phenylalanine. L-Arogenate <=> L-Phenylalanine + H2O + CO2 (R00691, EC 4.2.1.51). Catalysed by chorismate mutase / prephenate dehydratase: pheA.
Indoleglycerol phosphate <=> Indole. Indoleglycerol phosphate <=> Indole + D-Glyceraldehyde 3-phosphate (R02340, EC 4.2.1.20). Catalysed by tryptophan synthase alpha chain: trpA.
Indole => L-Tryptophan. L-Serine + Indole <=> L-Tryptophan + H2O (R00674, EC 4.2.1.20). Catalysed by tryptophan synthase alpha chain: trpA.

## Modules complete in this genome
Tryptophan biosynthesis, chorismate => tryptophan (M00023)
